Pyridoxine 5'-phosphate biosynthesis in Algoriella xinjiangensis

Class: Cofactor biosynthesis. Proteins placed by automatic annotation (unreviewed entries).

Sub-pathway: pyridoxine 5'-phosphate from D-erythrose 4-phosphate
Step 3 of 5: phosphoserine transaminase (EC 2.6.1.52). Genes: serC (SAMN05421738_11235, A0A1I4YY53)
  4-(phosphooxy)-L-threonine + 2-oxoglutarate = (R)-3-hydroxy-2-oxo-4-phosphooxybutanoate + L-glutamate [RHEA:16573]
  O-phospho-L-serine + 2-oxoglutarate = 3-phosphooxypyruvate + L-glutamate [RHEA:14329]
Step 5 of 5: pyridoxine 5'-phosphate synthase (EC 2.6.99.2). Genes: pdxJ (SAMN05421738_103182, A0A1I4UCF5)
  3-amino-2-oxopropyl phosphate + 1-deoxy-D-xylulose 5-phosphate = pyridoxine 5'-phosphate + phosphate + 2 H2O + H(+) [RHEA:15265]
